Organism: Sus scrofa

Inferred computationally, by protein orthology, from the curated human pathway; names of forms and residue numbers follow that pathway's proteins.

Steps, following the curated links (steps without a link are placed after those that make their inputs):

Reaction 1: 26S proteosome degrades ODC holoenzyme complex
Inputs: ODC:OAZ complex
Outputs: OAZ
Takes place in: cytosol
Catalysed by: 26S proteasome, endopeptidase activity
Where:
  ODC:OAZ complex = complex of PXLP-K69-ODC1, OAZ
  PXLP-K69-ODC1: with N6-pyridoxal phosphate-L-lysine at 69
  OAZ = any of OAZ1, OAZ2, OAZ3
  26S proteasome = complex of 20S core particle, 19S regulatory particle
  20S core particle = complex of 2 20S CP inner ring, 2 20S CP outer ring
  20S CP inner ring = complex of PSMB3, PSMB1, PSMB2, Ghost homologue of PSMB4, Ghost homologue of PSMB6, A0A286ZS34, PSMB7
  20S CP outer ring = complex of Ghost homologue of PSMA1, Ghost homologue of PSMA4, PSMA6, PSMA3, PSMA7, Ghost homologue of PSMA2, Ghost homologue of PSMA5
  19S regulatory particle = complex of 19S RP base, 19S RP lid
  19S RP base = complex of ADRM1, PSMC4:PSMC5, PSMD1, PSMC2:PSMC1:PSMD2, PSMC3:PSMC6
  PSMC4:PSMC5 = complex of Ghost homologue of PSMC5, PSMC4
  PSMC2:PSMC1:PSMD2 = complex of PSMD2, PSMC2:PSMC1
  PSMC2:PSMC1 = complex of PSMC2, PSMC1
  PSMC3:PSMC6 = complex of PSMC3, PSMC6
  19S RP lid = complex of PSMD8, 19S RP lid particle 2
  19S RP lid particle 2 = complex of 19S RP lid particle 3, 19S RP Lid Module 1
  19S RP lid particle 3 = complex of PSMD6, PSMD3, Ghost homologue of SEM1
  19S RP Lid Module 1 = complex of PSMD11, PSMD7:PSMD12:PSMD13:PSMD14
  PSMD7:PSMD12:PSMD13:PSMD14 = complex of PSMD12, PSMD7, PSMD14, PSMD13
PMID: 26443277, 12660156
Leads to: step 2

Reaction 2: Antizyme OAZ binds to Ornithine decarboxylase
Inputs: PXLP-K69-ODC1 + OAZ
Outputs: ODC:OAZ complex
Takes place in: cytosol
Catalysed by: OAZ, ornithine decarboxylase inhibitor activity
Inhibitors (-): AZIN1
PMID: 26443277, 16459331, 12359729, 17900240, 12660156, 7811704
Leads to: step 1

Reaction 3: NQO1 interaction with ODC
Inputs: PXLP-K69-ODC1 + NQO1
Outputs: ODC:NQO1 complex
Takes place in: cytosol
Where:
  ODC:NQO1 complex = complex of PXLP-K69-ODC1, NQO1
PMID: 15749015

Participating genes (30): A0A286ZS34, ADRM1, AZIN1, NQO1, OAZ1, OAZ2, OAZ3, ODC1, PSMA3, PSMA6, PSMA7, PSMB1, PSMB2, PSMB3, PSMB7, PSMC1, PSMC2, PSMC3, PSMC4, PSMC6, PSMD1, PSMD11, PSMD12, PSMD13, PSMD14, PSMD2, PSMD3, PSMD6, PSMD7, PSMD8

Name of the pathway: Regulation of ornithine decarboxylase (ODC)
Reactome R-SSC-350562; GO: polyamine biosynthetic process (GO:0006596)

Parent pathway: Metabolism of polyamines

PMID: 11265248, 16459331, 16205122, 10623564